# Neurodevelopmental Disorder with Facial Dysmorphism, Absent Language, and Pseudo-Pelger-Huet Anomaly

Organism: Mus musculus
Source: Rat Genome Database disease ontology annotations
Evidence codes: ISO sequence orthology

An autosomal recessive disorder characterized by global developmental delay with severely impaired intellectual development. Caused by homozygous or compound heterozygous mutation in the TMEM147 gene on chromosome 19q32.

Genes annotated directly (1):
- Tmem147 (transmembrane protein 147): ISO from OMIM; ISO from ClinVar PMID:25741868

Identifier: DOID:9007224
Synonyms: NEDFLPH; TMEM147-RELATED CONDITION
Parent terms: is a Facies; is a Neurodevelopmental Disorders; is a Language Development Disorders; is a leukocyte disease
